Organism: Medicago truncatula. Proteins placed by automatic annotation (unreviewed entries).

Sub-pathway: XMP from IMP
Step 1 of 1: IMP dehydrogenase (EC 1.1.1.205). Genes: MTR_7g085560 (G7KZG9)
  IMP + NAD(+) + H2O = XMP + NADH + H(+) [RHEA:11708]

Pathway: XMP biosynthesis via de novo pathway (purine metabolism) in Medicago truncatula.
